MapMan bin: Secondary metabolism > betaines
Species: Solanum lycopersicum
Database: MapMan bin assignment (PLAZA 5.0)
Identifier: 9.3
Parent bin: Secondary metabolism
Child terms with annotated genes: Secondary metabolism > betaines > glycinebetaine biosynthesis (4)

Secondary metabolism > betaines > glycinebetaine biosynthesis (4):
- ADH10A9 (putative betaine aldehyde dehyrogenase)
- amadh2 (aminoaldehyde dehydrogenase 2)
- LOC101249833 (choline monooxygenase, chloroplastic-like)
- Solyc07g008300.3
